EMBL GEMs Nocardioides szechwanensis CGMCC 1 11147, a genome-scale metabolic model of Nocardioides szechwanensis CGMCC 1 11147: subsystems with one or two reactions
The model file names no subsystems; reactions are grouped by the subsystem or pathway that their identifiers have in BiGG, VMH, KEGG or MetaCyc, so a group may be only a fragment of its pathway.

Benzoate degradation
- CoA + 3-Oxoadipyl-CoA → Acetyl-CoA + Succinyl-CoA in the cytosol. 3-oxoadipyl-CoA thiolase (EC 2.3.1.174), encoded by WP_091022526.1 or WP_091022541.1 or WP_091026951.1.

Aminosugars metabolism
- N-Acetyl-D-glucosamine 6-phosphate ⇌ N-Acetyl-D-glucosamine 1-phosphate in the cytosol. Phosphoacetylglucosamine mutase (EC 5.4.2.3), encoded by WP_091025756.1.

Carbohydrate Metabolism
- (S)-2-Acetolactate + H+ → CO2 + R Acetoin in the cytosol. Acetolactate decarboxylase (EC 4.1.1.5), encoded by WP_091026458.1.

Nucleotides
- DAMP + DATP ⇌ 2 DADP in the cytosol. Adenylate kinase (d form), encoded by WP_091025731.1.
- ATP + H+ + Sulfate → Adenosine 5'-phosphosulfate + Diphosphate in the cytosol. Sulfate adenylyltransferase (EC 2.7.7.4), encoded by WP_091024687.1 and WP_091025166.1.

Purine synthesis
- Adenosine + GTP → AMP + GDP + H+ in the cytosol. Adenosine kinase, encoded by WP_091021848.1.
- Adenosine + DGTP → AMP + DGDP + H+ in the cytosol. Adenosine kinase, encoded by WP_091021848.1.

Transport of unknown mechanism
- Acetamide [extracellular space] ⇌ Acetamide [cytosol]. Acetamide transport, extracellular, no gene assigned.

IMP Biosynthesis
- 5-amino-1-(5-phospho-D-ribosyl)imidazole + CO2 ⇌ 5-amino-1-(5-phospho-D-ribosyl)imidazole-4-carboxylate + H+ in the cytosol. Phosphoribosylaminoimidazole carboxylase (EC 4.1.1.21), encoded by (WP_091026880.1 and WP_091026881.1) or (WP_091026880.1 and WP_091026915.1).

Ubiquinone Biosynthesis
- 2-Demethylmenaquinone 8 + S-Adenosyl-L-methionine + H+ → S-Adenosyl-L-homocysteine + Menaquinol 8 in the cytosol. S-adenosylmethione:2-demthylmenaquinone methyltransferase (menaquinone 8), encoded by WP_091023411.1.

Glycine, serine and threonine metabolism
- Betaine aldehyde + H2O + NAD+ → Glycine betaine + 2 H+ + NADH in the cytosol. Betaine-aldehyde dehydrogenase (EC 1.2.1.8), encoded by WP_091025133.1.
- Glycine + H+ + Lipoylprotein → CO2 + S Aminomethyldihydrolipoylprotein in the cytosol. Glycine-cleavage complex (EC 1.4.4.2), encoded by WP_091022897.1.

Coenzymes and prosthetic groups
- Dethiobiotin + 2 Sulfur → Biotin + H+ + Hydrogen sulfide in the cytosol. Biotin synthase (EC 2.8.1.6), encoded by WP_091021564.1.

Cellulose Metabolism
- 2 H2O + Cellulose (n=6 repeating units) → 3 Cellobiose in the cytosol. Celluase, no gene assigned.

cyanophycin metabolism
- 2 H2O + Cyanophycin (multi-Larginyl-poli [L--aspartic acid]) polimer (n+2) → L-Arginine + L-Aspartate + Cyanophycin (multi-Larginyl-poli [L--aspartic acid]) polimer (n) in the cytosol. Cyanophycinase, encoded by WP_091022671.1.
- L-Arginine + L-Aspartate + 2 ATP + Cyanophycin (multi-Larginyl-poli [L--aspartic acid]) polimer (n) → 2 ADP + 2 H+ + 2 Phosphate + Cyanophycin (multi-Larginyl-poli [L--aspartic acid]) polimer (n+2) in the cytosol. Cyanophycin sinthetase, encoded by WP_091022669.1.

UTP/CTP de novo Synthesis
- (S)-Dihydroorotate + Menaquinone 6 ⇌ Orotate + Menaquinol 6 in the cytosol. DHORD3 (EC 1.3.3.1), encoded by WP_091025933.1.

Phenylacetyl-CoA pathway
- CoA + 2 H2O + 1,2-Dihydroxy-1,2-dihydrophenylacetyl-CoA → (3S)-3-Hydroxyadipyl-CoA + Acetyl-CoA + H+ + H2 in the cytosol. 1,2-Dihydroxy-1,2-dihydrophenylacetyl-CoA Hydratase/Isomerase/Ketothiolase complex, encoded by (WP_091022526.1 and WP_091023352.1 and WP_091026669.1) or (WP_091023352.1 and WP_091024309.1 and WP_091026951.1).

Riboflavin metabolism
- GTP + 3 H2O → Formate + 2 H+ + Diphosphate + 2 5 Diamino 6 hydroxy 4 5 phosphoribosylamino pyrimidine in the cytosol. GTP cyclohydrolase II, encoded by WP_091025916.1.
- H+ + H2O + 2 5 Diamino 6 hydroxy 4 5 phosphoribosylamino pyrimidine → 5-Amino-6-(5'-phosphoribosylamino)uracil + Ammonium in the cytosol. Diaminohydroxyphosphoribosylaminopyrimidine deaminase, encoded by WP_091026163.1.

Methane metabolism
- Formate + NAD+ → CO2 + NADH in the cytosol. Formate dehydrogenase (EC 1.2.1.2), encoded by WP_091022883.1 and WP_091023474.1.

Wood Ljungadhl Pathway
- CO2 + H+ + Ferredoxin (reduced form 4:2) → Formate + Ferredoxin (oxidized form 4:2) in the cytosol. Formate Dehydrogenase(Ferredoxin dependent), encoded by WP_091021807.1.

Respiratory chain
- NADP+ + Reduced ferredoxin ⇌ H+ + NADPH + Oxidized ferredoxin in the cytosol. FRDO (EC 1.18.1.2), encoded by WP_091023441.1 and WP_091024473.1.

One carbon pool by folate
- 5,6,7,8-Tetrahydrofolate + S Aminomethyldihydrolipoylprotein → 5,10-Methylenetetrahydrofolate + Ammonium + Dihydrolipolprotein in the cytosol. Glycine cleavage complex (EC 2.1.2.10), encoded by WP_091026071.1.

Glucan Metabolism
- 3 H2O + Beta-1,3/1,4-glucan (Barley, n=4, Glc beta1->3,4 Glc) → 4 D-Glucose in the cytosol. Glucan hydrolysis by beta-1,4- and beta-1,3 glucosidase, encoded by WP_091022576.1.
- 5 H2O + Beta-1,3/1,4-glucan (Barley, n=6, Glc beta1->3,4 Glc) → 6 D-Glucose in the cytosol. Glucan hydrolysis by beta-1,4- and beta-1,3 glucosidase, encoded by WP_091022576.1.

Glutathione metabolism
- 2 Reduced glutathione + Hydrogen peroxide → Oxidized glutathione + 2 H2O in the cytosol. Glutathione peridoxase (EC 1.11.1.9), encoded by WP_091026767.1 or WP_091026793.1.

Terpenoid backbone biosynthesis
- Hydroxymethylglutaryl CoA → Acetoacetate + Acetyl-CoA in the cytosol. Hydroxymethylglutaryl-CoA lyase (EC 4.1.3.4), encoded by WP_091026801.1.

Laminarine Metabolism
- H2O + Laminaribiose → 2 D-Glucose in the cytosol. Laminaribiase, encoded by WP_091022576.1.

Photosynthesis
- H+ + NADPH + 0.5 O2 → H2O + NADP+ in the cytosol. Mehler reaction (EC 1.6.3.2), encoded by WP_091026456.1.

Inositol phosphate metabolism
- D-Glucose 6-phosphate → 1D-myo-Inositol 1-phosphate in the cytosol. Myo Inositol 1 phosphate synthase (EC 5.5.1.4), encoded by WP_091025280.1.

1 2 Propanediol Catabolism
- CoA + NAD+ + Propanal ⇌ H+ + NADH + Propanoyl-CoA in the cytosol. Methylmalonate-semialdehyde dehydrogenase (propanol) (EC 1.2.1.87), encoded by WP_091021718.1.

Inositol Metabolism
- CoA + Malonate semialdehyde + NAD+ → Acetyl-CoA + CO2 + NADH in the cytosol. Methylmalonate-semialdehyde dehydrogenase (malonic semialdehyde) (EC 1.2.1.27), encoded by WP_091021718.1.

Sugar Metabolism
- Maltoheptaose → Maltooligosyltrehalose in the cytosol. MOTS, encoded by WP_091022965.1.
- H2O + Maltooligosyltrehalose → Maltopentaose + Trehalose in the cytosol. MOTH, encoded by WP_091023284.1.

Nicotinate and nicotinamide metabolism
- H+ + Nicotinate + 5-Phospho-alpha-D-ribose 1-diphosphate → Nicotinate D-ribonucleotide + Diphosphate in the cytosol. NAPRTase (EC 2.4.2.11), encoded by WP_091026046.1.

Channel-type facilitator
- Nitrite [cytosol] → Nitrite [extracellular space]. Nitrite transport, extracellular, encoded by WP_091025040.1.

Purine metabolism
- ATP + IDP → ADP + ITP in the cytosol. Nucleoside diphosphate kinase  ATPIDP (EC 2.7.4.6), encoded by WP_091026989.1.

Other
- H+ + Ammonia ⇌ Ammonium in the cytosol. Ammomnium proton dissociation, spontaneous (no gene).

Biomass and maintenance functions
- ATP + H2O → ADP + H+ + Phosphate in the cytosol. Nucleoside-triphosphatase (ATP) (EC 3.6.4.9), encoded by WP_091022796.1 or WP_091025514.1 or WP_091026412.1.
- ATP + H2O → ADP + H+ + Phosphate in the cytosol. ATP maintenance requirement (EC 3.6.1.15, 3.6.1.3, 3.6.1.5), spontaneous (no gene).

Folate biosynthesis
- Chorismate + Ammonium → 4-amino-4-deoxychorismate + H2O in the cytosol. PABB (EC 2.6.1.85), encoded by WP_091025411.1.

Gluconeogenesis
- H+ + Pyruvate + Lipoamide → CO2 + S-Acetyldihydrolipoamide in the cytosol. Pyruvate dehydrogenase (lipoamide) (EC 1.2.4.1), encoded by WP_091027011.1 or (WP_091025430.1 and WP_091025431.1).
- CoA + S-Acetyldihydrolipoamide ⇌ Acetyl-CoA + Dihydrolipoamide in the cytosol. Pyruvate dehydrogenase (dihydrolipoamide) reversible (EC 2.3.1.12), no gene assigned.

Phenylalanine metabolism
- H2 + O2 + Phenylacetyl-CoA → 1,2-Dihydroxy-1,2-dihydrophenylacetyl-CoA in the cytosol. Phenylacetyl-CoA oxygenase/reductase, encoded by WP_091023353.1 and WP_091023355.1 and WP_091023357.1 and WP_091023359.1 and WP_091023360.1.

Respiration
- ATP + Diphosphate → ADP + Inorganic triphosphate in the cytosol. Polyphosphate kinase, encoded by WP_091024755.1 or WP_091026033.1.
- ATP + Phosphate → ADP + Diphosphate in the cytosol. Polyphosphate kinase, encoded by WP_091026033.1.

CoA Biosynthesis
- D-4'-Phosphopantothenate + ATP + L-Cysteine → N-((R)-4-Phosphopantothenoyl)-L-cysteine + AMP + H+ + Diphosphate in the cytosol. 4'-Phosphopantothenate:L-cysteine ligase (EC 6.3.2.5), encoded by WP_091025927.1.

Vitamin B6 metabolism
- O2 + Pyridoxine → Hydrogen peroxide + Pyridoxal in the cytosol. Pyridoxine oxidase (EC 1.4.3.5), encoded by WP_091023571.1.

Pyridoxine Metabolism
- 2 Hydrogen peroxide + Pyridoxamine → 2 H2O + Ammonium + 0.5 O2 + Pyridoxal in the cytosol. Pyridoxal oxidase (EC 1.4.3.5), encoded by WP_091023571.1.

Fructose and mannose metabolism
- H+ [extracellular space] + L-Rhamnose [extracellular space] → H+ [cytosol] + L-Rhamnose [cytosol]. L-rhamnose transport via proton symport, no gene assigned.
- NAD+ + D-Sorbitol → D-Fructose + H+ + NADH in the cytosol. D sorbitol dehydrogenase  D fructose producing (EC 1.1.1.15), encoded by WP_091021821.1 or WP_091022628.1.

Secondary transporters
- H+ [extracellular space] + D-Sorbitol [extracellular space] → H+ [cytosol] + D-Sorbitol [cytosol]. D sorbitol transport in via proton symport, no gene assigned.

Cofactor Metabolism
- Isochorismate + Succinic semialdehyde → 2-Succinyl-6-hydroxy-2,4-cyclohexadiene-1-carboxylate + Pyruvate in the cytosol. SHCHCS, encoded by WP_091024465.1.
- Fe2+ + Sirohydrochlorin 2 → 2 H+ + Siroheme in the cytosol. SHCHF2, encoded by WP_091022720.1.

Oxidoreduction of electron transfer metabolites
- H+ + NADPH + Succinyl-CoA ⇌ CoA + NADP+ + Succinic semialdehyde in the cytosol. Succinyl-coA reductase (NADPH) (EC 1.2.1.76), encoded by WP_091025338.1.

Lipopolysaccharide biosynthesis
- DTDP-L-rhamnose + NADP+ ⇌ DTDP-4-dehydro-6-deoxy-L-mannose + H+ + NADPH in the cytosol. DTDP-4-dehydrorhamnose reductase (EC 1.1.1.133), encoded by WP_091024661.1.

Cofactor and Prosthetic Group Metabolism
- Hydrogen peroxide + Reduced thioredoxin → 2 H2O + Oxidized thioredoxin in the cytosol. Hydrogen peroxide reductase (thioredoxin) (EC 1.11.1.16), encoded by WP_091026793.1 or (WP_091024164.1 and WP_091026690.1) or (WP_091025268.1 and WP_091026690.1) or (WP_091026017.1 and WP_091026690.1).

Tryptophan metabolism
- 2-Oxoglutarate + L-Tryptophan ⇌ L-Glutamate + Indolepyruvate in the cytosol. Tryptophan transaminase (EC 2.6.1.27), encoded by WP_091024490.1.

Aminosugar metabolism
- H2O + UDP-N-acetyl-D-glucosamine → N-Acetyl-D-mannosamine + H+ + UDP in the cytosol. UDP-N-acetyl-D-glucosamine 2-epimerase (Hydrolysis) (EC 5.1.3.7), encoded by WP_091024708.1.

Nucleotides and nucleic acids
- 2 H2O + O2 + Urate → Allantoin + CO2 + Hydrogen peroxide in the cytosol. Uricase (EC 1.7.3.3), no gene assigned.